Tetrahydrofolate interconversion in Blautia hansenii DSM 20583

Class: One-carbon metabolism. Proteins placed by automatic annotation (unreviewed entries).

Member: methylenetetrahydrofolate reductase (NADH) (EC 1.5.1.54); methylenetetrahydrofolate reductase [NAD(P)H] (EC 1.5.1.20). Genes: BLAHAN_05767 (C9L8P5)
  (6S)-5-methyl-5,6,7,8-tetrahydrofolate + NAD(+) = (6R)-5,10-methylene-5,6,7,8-tetrahydrofolate + NADH + H(+) [RHEA:19821]
Member: methenyltetrahydrofolate cyclohydrolase (EC 3.5.4.9); methylenetetrahydrofolate dehydrogenase (NADP(+)) (EC 1.5.1.5). Genes: folD (BLAHAN_05783, C9L8R1)
  (6R)-5,10-methenyltetrahydrofolate + H2O = (6R)-10-formyltetrahydrofolate + H(+) [RHEA:23700]
  (6R)-5,10-methylene-5,6,7,8-tetrahydrofolate + NADP(+) = (6R)-5,10-methenyltetrahydrofolate + NADPH [RHEA:22812]
Other members. Genes: fhs (BLAHAN_04522, C9L572), BLAHAN_04523 (C9L573), BLAHAN_05779 (C9L8Q7), fhs (BLAHAN_05780, C9L8Q8)
